# Selenocompound metabolism - Microbacterium caowuchunii
KEGG pathway mcaw00450
Organism: Microbacterium caowuchunii (Prokaryotes > Bacteria > Actinomycetota > Microbacterium)
Projected from a reference pathway through KEGG orthologs, so not all of it need apply to this organism.
Class: Metabolism > Metabolism of other amino acids

[Reactions]
- L-Selenocysteine => L-Alanine + Hydrogen selenide. L-Selenocysteine + Reduced acceptor <=> Hydrogen selenide + L-Alanine + Acceptor (R03599, EC 4.4.1.16). Catalysed by cysteine desulfurase / selenocysteine lyase: sufS (F6J84_00340).
- L-Selenocysteine => L-Selenocystathionine. O-Phosphorylhomoserine + L-Selenocysteine <=> L-Selenocystathionine + Orthophosphate (R04944, EC 2.5.1.48). Catalysed by cystathionine gamma-synthase: F6J84_12815.
- L-Selenocystathionine => Selenohomocysteine. L-Selenocystathionine + H2O <=> Selenohomocysteine + Ammonia + Pyruvate (R04941, EC 4.4.1.13). Catalysed by cysteine-S-conjugate beta-lyase: F6J84_07330.
- L-Selenomethionine => Selenomethionyl-tRNA(Met). ATP + L-Selenomethionine + tRNA(Met) <=> AMP + Diphosphate + Selenomethionyl-tRNA(Met) (R04773, EC 6.1.1.10). Catalysed by methionyl-tRNA synthetase: F6J84_04890.
- L-Selenocysteine => L-Selenocystathionine. O-Succinyl-L-homoserine + L-Selenocysteine <=> L-Selenocystathionine + Succinate (R04946, EC 2.5.1.48). Catalysed by cystathionine gamma-synthase: F6J84_12815.
- Selenate => Selenite. Selenite + H2O + Ferricytochrome c <=> Selenate + Ferrocytochrome c (R07229, EC 1.97.1.9). Catalysed by putative selenate reductase molybdopterin-binding subunit: F6J84_00500.
- Selenite => Hydrogen selenide. Hydrogen selenide + 3 NADP+ + 3 H2O <=> Selenite + 3 NADPH + 5 H+ (R03596, EC 1.8.1.9). Catalysed by thioredoxin reductase (NADPH): trxB (F6J84_15310).
- Methylselenic acid => Methaneselenol. 2 NADPH + 2 H+ + Methylselenic acid <=> 2 NADP+ + 2 H2O + Methaneselenol (R09372, EC 1.8.1.9). Catalysed by thioredoxin reductase (NADPH): trxB.
